A KEGG organism pathway
Organism: Delphinus delphis (saddleback dolphin) (Eukaryotes > Animals > Mammals > Artiodactyla)
Derived from the reference map by orthology, which does not show that the pathway is active here.

Interactions and regulation (reference wiring, genes placed by orthology)
  132438850 [FCGR3] activates SYK.
  SYK activates MAP3K7.
  MAP3K7 activates MAP2K1/MAP2K2 by phosphorylation.
  MAP2K1/MAP2K2 activates MAPK1/MAPK3 by phosphorylation.
  MAPK1/MAPK3 indirectly activates the complex of CYBB + CYBA + NCF1 + NCF2 + RAC1/RAC2 + NCF4.
  The complex of CYBB + CYBA + NCF1 + NCF2 + RAC1/RAC2 + NCF4 activates Hydrogen peroxide/Superoxide.
  Hydrogen peroxide/Superoxide indirectly activates 132422536 [ELANE].
  132422536 [ELANE] changes state to 132422536 [ELANE].
  RAF1 activates MAP2K1/MAP2K2 by phosphorylation.
  TLR7/TLR8 indirectly activates the complex of CYBB + CYBA + NCF1 + NCF2 + RAC1/RAC2 + NCF4.
  12-O-Tetradecanoylphorbol 13-acetate indirectly activates PRKCA/PRKCB/PRKCG.
  PRKCA/PRKCB/PRKCG activates ATG7.
  PRKCA/PRKCB/PRKCG indirectly activates the complex of CYBB + CYBA + NCF1 + NCF2 + RAC1/RAC2 + NCF4.
  132421205 [IGH] binds FCGR2A.
  FCGR2A binds SYK.
  SYK activates PLCB2 group (PLCB2, PLCB3, PLCB1, PLCB4, PLCG1, PLCG2) and PIK3CA group (PIK3CA, PIK3CB, PIK3CD, PIK3R3, PIK3R2, PIK3R1).
  SYK indirectly activates MAPK1/MAPK3.
  PLCB2 group activates Diacylglycerol and D-myo-Inositol 1,4,5-trisphosphate.
  Diacylglycerol activates PRKCA/PRKCB/PRKCG.
  PIK3CA group activates Phosphatidylinositol-3,4,5-trisphosphate.
  Phosphatidylinositol-3,4,5-trisphosphate activates AKT3/AKT2/AKT1 and NFKB1/RELA.
  AKT3/AKT2/AKT1 indirectly activates MTOR.
  MTOR indirectly activates ATG7.
  SRC activates FCGR2A, ITGAM/ITGB2, ITGAL/ITGB2, 132434415 [CLEC7A], ITGAM, 132413407 [CR1] and C5AR1.
  132434415 [CLEC7A] binds SYK.
  ITGAL/ITGB2 binds SYK.
  ITGAM/ITGB2 binds SYK.
  C5AR1 binds SYK.
  C5AR1 indirectly activates Calcium cation.
  Calcium cation indirectly activates 132433034 [PADI4].
  132433034 [PADI4] changes state to 132433034 [PADI4].
  132413407 [CR1] binds SYK.
  132413407 [CR1] indirectly activates Calcium cation.
  ITGAM binds SYK.
  ITGAM indirectly activates Calcium cation.
  VDAC1 group (VDAC1, VDAC2, VDAC3, SLC25A4, SLC25A5, SLC25A6, SLC25A31, PPIF, 132434001 [VDAC3], 132439381 [SLC25A4S]) indirectly activates Hydrogen peroxide/Superoxide.
  MPO changes state to MPO.
  beta-D-Glucan activates ITGAM/ITGB2 and ITGAL/ITGB2.
  beta-D-Glucan activates 132434415 [CLEC7A].
  Mannan activates ITGAM/ITGB2 and ITGAL/ITGB2.
  C3 activates ITGAM.
  C3 activates 132413407 [CR1].
  C5 activates C5AR1.
  Lipopolysaccharide activates TLR2 and TLR4.
  TLR4 indirectly activates MAPK13 group (MAPK13, MAPK14, MAPK12, MAPK11).
  TLR2 indirectly activates MAPK1/MAPK3.
  The complex of ITGA2B + ITGB3 binds FGA/FGB/FGG.
  FGA/FGB/FGG binds ITGAM/ITGB2.
  HMGB1/132428389 [HMGB1] activates TLR2 and TLR4.
  VWF binds ITGAM/ITGB2.
  SELP activates SELPLG.
  HMGB1/132428389 [HMGB1] activates AGER.
  132428987 [CASP1] activates GSDMD.

Genes
  PIK3CA (132424916): (RefSeq) phosphatidylinositol 4,5-bisphosphate 3-kinase catalytic subunit alpha isoform [K00922; EC 2.7.1.153]
  PIK3CB (132425021): (RefSeq) phosphatidylinositol 4,5-bisphosphate 3-kinase catalytic subunit beta isoform [K00922; EC 2.7.1.153]
  PIK3CD (132426919): (RefSeq) phosphatidylinositol 4,5-bisphosphate 3-kinase catalytic subunit delta isoform [K00922; EC 2.7.1.153]
  PLCG1 (132437548): (RefSeq) 1-phosphatidylinositol 4,5-bisphosphate phosphodiesterase gamma-1 isoform X1 [K01116; EC 3.1.4.11]
  132420371: cathepsin G-like [K01319; EC 3.4.21.20]
  132420372: cathepsin G-like [K01319; EC 3.4.21.20]
  132422536: neutrophil elastase isoform X1 [K01327; EC 3.4.21.37]
  132428987: caspase-1 [K01370; EC 3.4.22.36]
  NFKB1 (132425770): nuclear factor NF-kappa-B p105 subunit [K02580]
  PIK3R3 (132420358): phosphoinositide-3-kinase regulatory subunit alpha/beta/delta [K02649]
  PIK3R2 (132422912): phosphoinositide-3-kinase regulatory subunit alpha/beta/delta [K02649]
  PIK3R1 (132423528): phosphoinositide-3-kinase regulatory subunit alpha/beta/delta [K02649]
  PRKCA (132414178): (RefSeq) protein kinase C alpha type [K02677; EC 2.7.11.13]
  VWF (132433430): von Willebrand factor [K03900]
  FGA (132425830): fibrinogen alpha chain [K03903]
  FGB (132425829): fibrinogen beta chain [K03904]
  FGG (132425831): fibrinogen gamma chain [K03905]
  C3 (132422695): complement component 3 [K03990]
  C5 (132427107): complement component 5 [K03994]
  C5AR1 (132415802): C5a anaphylatoxin chemotactic receptor 1 [K04010]
  132413407: complement component (3b/4b) receptor 1 [K04011]
  RAF1 (132432526): (RefSeq) RAF proto-oncogene serine/threonine-protein kinase [K04366; EC 2.7.11.1]
  MAP2K1 (132420885): (RefSeq) dual specificity mitogen-activated protein kinase kinase 1 [K04368; EC 2.7.12.2]
  MAP2K2 (132422634): (RefSeq) dual specificity mitogen-activated protein kinase kinase 2 [K04369; EC 2.7.12.2]
  MAPK1 (132436061): (RefSeq) mitogen-activated protein kinase 1 isoform X1 [K04371; EC 2.7.11.24]
  MAPK3 (132438124): (RefSeq) mitogen-activated protein kinase 3 [K04371; EC 2.7.11.24]
  RAC1 (132438343): Ras-related C3 botulinum toxin substrate 1 [K04392]
  MAP3K7 (132437051): (RefSeq) mitogen-activated protein kinase kinase kinase 7 isoform X1 [K04427; EC 2.7.11.25]
  MAPK13 (132432049): (RefSeq) mitogen-activated protein kinase 13 isoform X1 [K04441; EC 2.7.11.24]
  MAPK14 (132432051): (RefSeq) mitogen-activated protein kinase 14 isoform X1 [K04441; EC 2.7.11.24]
  MAPK12 (132434173): (RefSeq) mitogen-activated protein kinase 12 isoform X1 [K04441; EC 2.7.11.24]
  MAPK11 (132434174): (RefSeq) mitogen-activated protein kinase 11 isoform X1 [K04441; EC 2.7.11.24]
  AKT3 (132414392): (RefSeq) RAC-gamma serine/threonine-protein kinase isoform X1 [K04456; EC 2.7.11.1]
  AKT2 (132416502): (RefSeq) RAC-beta serine/threonine-protein kinase [K04456; EC 2.7.11.1]
  AKT1 (132419946): (RefSeq) RAC-alpha serine/threonine-protein kinase isoform X1 [K04456; EC 2.7.11.1]
  RELA (132430078): transcription factor p65 [K04735]
  CLCN4 (132418402): chloride channel 3/4/5 [K05012]
  CLCN5 (132418909): chloride channel 3/4/5 [K05012]
  132419221: chloride channel 3/4/5 [K05012]
  CLCN3 (132427617): chloride channel 3/4/5 [K05012]
  TLR7 (132418413): toll-like receptor 7 [K05404]
  ACTG1 (132414321): (RefSeq) actin, cytoplasmic 2 [K05692]
  ACTB (132438365): (RefSeq) actin, cytoplasmic 1 [K05692]
  132439203: actin, cytoplasmic 1-like [K05692]
  SRC (132437567): (RefSeq) proto-oncogene tyrosine-protein kinase Src isoform X1 [K05704; EC 2.7.10.2]
  ITGAL (132438150): integrin alpha L [K05718]
  SYK (132427518): (RefSeq) tyrosine-protein kinase SYK isoform X1 [K05855; EC 2.7.10.2]
  PLCB2 (132420504): (RefSeq) 1-phosphatidylinositol 4,5-bisphosphate phosphodiesterase beta-2 isoform X2 [K05858; EC 3.1.4.11]
  PLCB3 (132430028): (RefSeq) 1-phosphatidylinositol 4,5-bisphosphate phosphodiesterase beta-3 isoform X1 [K05858; EC 3.1.4.11]
  PLCB1 (132437790): (RefSeq) 1-phosphatidylinositol 4,5-bisphosphate phosphodiesterase beta-1 isoform X1 [K05858; EC 3.1.4.11]
  PLCB4 (132437791): (RefSeq) 1-phosphatidylinositol 4,5-bisphosphate phosphodiesterase beta-4 [K05858; EC 3.1.4.11]
  PLCG2 (132415852): (RefSeq) 1-phosphatidylinositol 4,5-bisphosphate phosphodiesterase gamma-2 [K05859; EC 3.1.4.11]
  VDAC1 (132423286): voltage-dependent anion channel protein 1 [K05862]
  SLC25A4 (132417714): solute carrier family 25 (mitochondrial adenine nucleotide translocator), member 4/5/6/31 [K05863]
  SLC25A5 (132417990): solute carrier family 25 (mitochondrial adenine nucleotide translocator), member 4/5/6/31 [K05863]
  SLC25A6 (132418624): solute carrier family 25 (mitochondrial adenine nucleotide translocator), member 4/5/6/31 [K05863]
  SLC25A31 (132425602): solute carrier family 25 (mitochondrial adenine nucleotide translocator), member 4/5/6/31 [K05863]
  132439381: solute carrier family 25 (mitochondrial adenine nucleotide translocator), member 4/5/6/31 [K05863]
  HDAC1 (132429674): (RefSeq) histone deacetylase 1 isoform X1 [K06067; EC 3.5.1.98]
  HDAC2 (132436979): (RefSeq) histone deacetylase 2 [K06067; EC 3.5.1.98]
  GP1BA (132415308): platelet glycoprotein Ib alpha chain [K06261]
  ITGAM (132438186): integrin alpha M [K06461]
  132438850: low affinity immunoglobulin gamma Fc receptor III [K06463]
  ITGB2 (132424507): integrin beta 2 [K06464]
  FCGR2A (132438842): low affinity immunoglobulin gamma Fc receptor II-a [K06472]
  ITGA2B (132414954): integrin alpha 2B [K06476]
  ITGB3 (132415347): integrin beta 3 [K06493]
  SELP (132423516): selectin, platelet [K06496]
  SELPLG (132436500): selectin P ligand [K06544]
  132421205: immunoglobulin heavy chain [K06856]
  MTOR (132427114): (RefSeq) serine/threonine-protein kinase mTOR [K07203; EC 2.7.11.1]
  RAC2 (132434054): Ras-related C3 botulinum toxin substrate 2 [K07860]
  CYBA (132415948): cytochrome b-245, alpha polypeptide [K08009]
  NCF2 (132423981): neutrophil cytosolic factor 2 [K08010]
  NCF1 (132438846): neutrophil cytosolic factor 1 [K08011]
  NCF4 (132433322): neutrophil cytosolic factor 4 [K08012]
  ATG7 (132432518): ubiquitin-like modifier-activating enzyme ATG7 [K08337]
  PPIF (132439901): (RefSeq) peptidyl-prolyl cis-trans isomerase F, mitochondrial [K09565; EC 5.2.1.8]
  AQP9 (132420959): aquaporin-9 [K09877]
  132434415: C-type lectin domain family 7 member A [K10074]
  TLR2 (132425827): toll-like receptor 2 [K10159]
  TLR4 (132426530): toll-like receptor 4 [K10160]
  TLR8 (132418414): toll-like receptor 8 [K10170]
  MPO (132415104): (RefSeq) myeloperoxidase [K10789; EC 1.11.2.2]
  HMGB1 (132413772): (RefSeq) high mobility group protein B1 [K10802]
  132428389: high mobility group protein B1 [K10802]
  H2AC25 (132421898): (RefSeq) histone H2A type 3 [K11251]
  MACROH2A1 (132423268): (RefSeq) core histone macro-H2A.1 isoform X1 [K11251]
  H2AZ1 (132425298): (RefSeq) histone H2A.Z [K11251]
  H2AX (132429475): (RefSeq) histone H2AX [K11251]
  H2AZ2 (132430874): (RefSeq) histone H2A.V isoform X1 [K11251]
  132432718: histone H2A type 1-like [K11251]
  132432724: histone H2A type 1-like [K11251]
  132432725: histone H2A type 1-C [K11251]
  H2AC17 (132432726): (RefSeq) histone H2A type 1 [K11251]
  132432727: histone H2A type 1 [K11251]
  132432728: histone H2A type 1-B [K11251]
  132432729: histone H2A type 1 [K11251]
  132432730: histone H2A type 1-like [K11251]
  132432731: histone H2A type 1-B [K11251]
  132432732: histone H2A type 1-D [K11251]
  132432733: histone H2A type 1-J [K11251]
  132432734: histone H2A type 1-H [K11251]
  H2AC1 (132432737): (RefSeq) histone H2A type 1-A [K11251]
  132432769: histone H2A type 1-like [K11251]
  132432958: histone H2A type 1-A-like [K11251]
  H2AJ (132434445): (RefSeq) histone H2A.J [K11251]
  132436231: histone H2A type 2-A [K11251]
  132436244: histone H2A type 2-A [K11251]
  132436258: histone H2A type 2-B [K11251]
  132436261: histone H2A type 2-C [K11251]
  MACROH2A2 (132439967): (RefSeq) core histone macro-H2A.2 [K11251]
  H2AL3 (138413966): (RefSeq) histone H2A-like 3 [K11251]
  H2BC26 (132421899): (RefSeq) histone H2B type 3-B [K11252]
  H2BK1 (132431306): (RefSeq) histone H2B type 2-K1 [K11252]
  132432719: histone H2B type 1-L-like isoform X1 [K11252]
  132432735: histone H2B type 1-A [K11252]
  132432736: histone H2B type 1-A-like [K11252]
  132432738: histone H2B type 1-M [K11252]
  132432739: histone H2B type 1-N [K11252]
  132432740: histone H2B type 1-C\/E\/F\/G\/I-like [K11252]
  132432741: histone H2B type 1-J-like [K11252]
  132432742: histone H2B type 1-C\/E\/F\/G\/I-like [K11252]
  132432743: histone H2B type 1-C\/E\/F\/G\/I-like [K11252]
  132432744: histone H2B type 1-L-like [K11252]
  132432745: histone H2B type 1-B-like [K11252]
  132432746: histone H2B type 1-K-like [K11252]
  132432747: histone H2B type 1-C\/E\/F\/G\/I-like [K11252]
  132432748: histone H2B type 1-L [K11252]
  132432749: histone H2B type 2-E-like [K11252]
  132432760: histone H2B type 1-L-like [K11252]
  132436226: histone H2B type 2-F [K11252]
  132436240: histone H2B type 2-E-like [K11252]
  132436248: histone H2B type 2-E-like [K11252]
  H2BC21 (132436268): (RefSeq) histone H2B type 2-E [K11252]
  H3-3B (132414416): (RefSeq) histone H3.3 [K11253]
  H3-3A (132414671): (RefSeq) histone H3.3 [K11253]
  132418056: histone H3.3A-like [K11253]
  132418525: histone H3.3A-like [K11253]
  H3-4 (132421897): (RefSeq) LOW QUALITY PROTEIN: histone H3.1t [K11253]
  132424560: histone H3 [K11253]
  132432720: histone H3.1 [K11253]
  132432721: histone H3.1 [K11253]
  132432722: histone H3.1 [K11253]
  132432723: histone H3.1-like [K11253]
  132432956: histone H3.1-like [K11253]
  132432957: histone H3.1 [K11253]
  132435327: LOW QUALITY PROTEIN: histone H3.3-like [K11253]
  H3C15 (132436250): (RefSeq) histone H3.2 [K11253]
  132436427: histone H3.3A-like [K11253]
  138413854: histone H3.1 [K11253]
  138414024: histone H3 [K11253]
  138414184: histone H3.1 [K11253]
  138414185: histone H3.1 [K11253]
  138414187: histone H3.1 [K11253]
  138414195: histone H3.1 [K11253]
  138414196: histone H3.1 [K11253]
  132417211: LOW QUALITY PROTEIN: histone H4-like [K11254]
  132432753: histone H4 [K11254]
  132432754: histone H4 [K11254]
  132432755: histone H4 [K11254]
  132432756: histone H4 [K11254]
  132432757: histone H4 [K11254]
  132432759: histone H4 [K11254]
  132432761: histone H4 [K11254]
  132432765: histone H4 [K11254]
  132432767: histone H4 [K11254]
  132432768: histone H4 [K11254]
  H4C16 (132434444): (RefSeq) histone H4 [K11254]
  132436227: histone H4 [K11254]
  138414186: histone H4 [K11254]
  138414197: histone H4 [K11254]
  HAT1 (132428559): (RefSeq) histone acetyltransferase type B catalytic subunit isoform X1 [K11303; EC 2.3.1.48]
  HDAC3 (132423199): (RefSeq) histone deacetylase 3 isoform X1 [K11404; EC 3.5.1.98]
  HDAC8 (132417911): (RefSeq) histone deacetylase 8 isoform X1 [K11405; EC 3.5.1.98]
  HDAC5 (132414852): (RefSeq) histone deacetylase 5 isoform X1 [K11406; EC 3.5.1.98]
  HDAC4 (132428260): (RefSeq) histone deacetylase 4 isoform X1 [K11406; EC 3.5.1.98]
  HDAC6 (132418578): (RefSeq) histone deacetylase 6 isoform X1 [K11407; EC 3.5.1.98]
  HDAC7 (132433628): (RefSeq) histone deacetylase 7 isoform X1 [K11408; EC 3.5.1.98]
  HDAC9 (132430996): (RefSeq) histone deacetylase 9 [K11409; EC 3.5.1.98]
  HDAC11 (132432549): (RefSeq) histone deacetylase 11 [K11418; EC 3.5.1.98]
  VDAC2 (132439909): voltage-dependent anion channel protein 2 [K15040]
  VDAC3 (132417704): voltage-dependent anion channel protein 3 [K15041]
  132434001: voltage-dependent anion channel protein 3 [K15041]
  HDAC10 (132434170): (RefSeq) polyamine deacetylase HDAC10 isoform X1 [K18671; EC 3.5.1.98]
  PRKCB (132438084): (RefSeq) protein kinase C beta type isoform X1 [K19662; EC 2.7.11.13]
  PRKCG (132416660): (RefSeq) protein kinase C gamma type [K19663; EC 2.7.11.13]
  AGER (132432591): receptor for advanced glycosylation end products [K19722]
  GSDMD (132440417): gasdermin-D [K20917]
  CYBB (132418810): NADPH oxidase 2 [K21421; EC 1.-.-.-]
  AZU1 (132421703): azurocidin [K24665]
  132433034: LOW QUALITY PROTEIN: protein-arginine deiminase type-4-like [K24669; EC 3.5.3.15]

This pathway is Neutrophil extracellular trap formation - Delphinus delphis (saddleback dolphin).
KEGG pathway ddp04613
Class: Organismal Systems > Immune system
